A KEGG organism pathway
Organism: Oryza glaberrima (African rice) (Eukaryotes > Plants > Monocots > Grass family)
The steps and any description are KEGG's general ones. This genome's genes are matched to them by orthology.
Only part of this genome's gene assignments is listed here.

## Genes
127768548: eukaryotic translation initiation factor 2 subunit alpha homolog [K03237]
127779620: eukaryotic translation initiation factor 2 subunit alpha homolog [K03237]
127766780: eukaryotic translation initiation factor 2 subunit beta [K03238]
127780751: eukaryotic translation initiation factor 2 subunit beta-like [K03238]
127757817: translation initiation factor eIF-2B subunit alpha [K03239]
127762896: translation initiation factor eIF-2B subunit epsilon [K03240]
127777519: translation initiation factor eIF-2B subunit gamma [K03241]
127752755: translation initiation factor eIF-2B subunit beta [K03754]
127762751: heat shock 70 kDa protein, mitochondrial-like [K04043]
127767480: heat shock 70 kDa protein, mitochondrial isoform X1 [K04043]
127770249: heat shock 70 kDa protein, mitochondrial-like [K04043]
127784365: heat shock 70 kDa protein, mitochondrial-like [K04043]
127752404: chaperonin CPN60-1, mitochondrial [K04077; EC 5.6.1.7]
127757588: ruBisCO large subunit-binding protein subunit alpha, chloroplastic [K04077; EC 5.6.1.7]
127762708: ruBisCO large subunit-binding protein subunit beta, chloroplastic-like [K04077; EC 5.6.1.7]
127768526: chaperonin CPN60-1, mitochondrial-like [K04077; EC 5.6.1.7]
127771800: chaperonin 60 subunit beta 4, chloroplastic-like [K04077; EC 5.6.1.7]
127773877: chaperonin CPN60-like 2, mitochondrial [K04077; EC 5.6.1.7]
127776653: ruBisCO large subunit-binding protein subunit beta, chloroplastic [K04077; EC 5.6.1.7]
127784317: ruBisCO large subunit-binding protein subunit alpha-like [K04077; EC 5.6.1.7]
127769518: heat shock protein 82 [K04079]
127781569: heat shock protein 81-1 [K04079]
127783888: heat shock protein 81-3 isoform X1 [K04079]
127785490: heat shock protein 81-1-like [K04079]
127753680: serine/threonine-protein phosphatase PP1-like [K06269; EC 3.1.3.16]
127763896: serine/threonine-protein phosphatase PP1 [K06269; EC 3.1.3.16]
127766763: serine/threonine-protein phosphatase PP1 [K06269; EC 3.1.3.16]
127775565: serine/threonine-protein phosphatase PP1 [K06269; EC 3.1.3.16]
127782571: serine/threonine-protein phosphatase PP1 isozyme 2-like isoform X1 [K06269; EC 3.1.3.16]
127774019: serine/threonine-protein kinase TOR [K07203; EC 2.7.11.1]
127754845: regulatory-associated protein of TOR 2-like isoform X1 [K07204]
127757475: regulatory-associated protein of TOR 2 isoform X1 [K07204]
127766562: target of rapamycin complex subunit LST8 [K08266]
127754741: autophagy-related protein 8D [K08341]
127757261: autophagy-related protein 8D isoform X1 [K08341]
127771383: autophagy-related protein 8B [K08341]
127780546: autophagy-related protein 8A [K08341]
127781078: autophagy-related protein 8C [K08341]
127768631: lon protease homolog, mitochondrial-like [K08675; EC 3.4.21.53]
127780666: lon protease homolog, mitochondrial [K08675; EC 3.4.21.53]
127758197: heat shock 70 kDa protein BIP3-like [K09490; EC 5.6.1.10]
127758198: uncharacterized protein LOC127758198 [K09490; EC 5.6.1.10]
127762376: heat shock 70 kDa protein BIP1 [K09490; EC 5.6.1.10]
127765030: heat shock 70 kDa protein BIP2 [K09490; EC 5.6.1.10]
127774107: heat shock 70 kDa protein BIP4 [K09490; EC 5.6.1.10]
127774206: heat shock 70 kDa protein BIP3 [K09490; EC 5.6.1.10]
127774922: heat shock 70 kDa protein BIP4-like [K09490; EC 5.6.1.10]
127775246: heat shock 70 kDa protein BIP5-like [K09490; EC 5.6.1.10]
127782605: heat shock 70 kDa protein BIP5 [K09490; EC 5.6.1.10]
127763096: uncharacterized protein LOC127763096 isoform X1 [K11137]
127770881: eIF-2-alpha kinase GCN2 isoform X1 [K16196; EC 2.7.11.1]
127786279: TELO2-interacting protein 1 [K20403]

Name of this pathway: Integrated stress response (ISR) signaling pathway - Oryza glaberrima (African rice)
KEGG pathway ogl04156
Class: Cellular Processes > Cell growth and death
